Organism: Xiphorhynchus elegans. Proteins placed by automatic annotation (unreviewed entries).

Sub-pathway: GDP-L-fucose from GDP-alpha-D-mannose
Step 2 of 2: GDP-L-fucose synthase (EC 1.1.1.271). Genes: Tsta3 (XIPELE_R05646, A0A7L3PSJ9)
  GDP-beta-L-fucose + NADP(+) = GDP-4-dehydro-alpha-D-rhamnose + NADPH + H(+) [RHEA:18885]

Pathway: GDP-L-fucose biosynthesis via de novo pathway (nucleotide-sugar biosynthesis) in Xiphorhynchus elegans.
